Asparagine Biosynthesis (PW405340)

Organism: Providencia stuartii ATCC 25827
Category: Metabolic
Propagated by homology from PW000813

Description
Asparagine is an amino acid used in protein synthesis, specifically the biosynthesis of glycoproteins. In E.coli, L-asparagine can be synthesized from L-aspartic acid by either utilizing asparagine synthetase B with L-glutamine or ammonia. Both reactions are driven by ATP however the reaction with ammonia utilizes both asparagine synthetase B and aspartate-ammonia ligase.

Reactions among these elements
1. L-Asparagine + Water => L-Aspartic acid + Ammonium; enzyme: asparaginase

Proteins
Bifunctional polymyxin resistance protein ArnA; Aminotransferase

Genes in the diagram
arnA, PROSTU_04369, PROSTU_00560, PROSTU_04044, PROSTU_01738

Compounds and other labels in the diagram
Adenosine monophosphate; Adenosine triphosphate; Ammonium; Hydrogen Ion; L-Asparagine; L-Aspartic acid; L-Glutamic acid; L-Glutamine; Oxalacetic acid; Oxoglutaric acid; Protein; Pyrophosphate; Water